# Mismatch repair - Salimicrobium jeotgali
KEGG pathway sje03430
Organism: Salimicrobium jeotgali (Prokaryotes > Bacteria > Bacilli > Salimicrobium)
Derived from the reference map by orthology, which does not show that the pathway is active here.
Class: Genetic Information Processing > Replication and repair

DNA mismatch repair (MMR) is a highly conserved biological pathway that plays a key role in maintaining genomic stability. MMR corrects DNA mismatches generated during DNA replication, thereby preventing mutations from becoming permanent in dividing cells. MMR also suppresses homologous recombination and was recently shown to play a role in DNA damage signaling. Defects in MMR are associated with genome-wide instability, predisposition to certain types of cancer including HNPCC, resistance to certain chemotherapeutic agents, and abnormalities in meiosis and sterility in mammalian systems. The Escherichia coli MMR pathway has been extensively studied and is well characterized. In E. coli, the mismatch-activated MutS-MutL-ATP complex licenses MutH to incise the nearest unmethylated GATC sequence. UvrD and an exonuclease generate a gap. This gap is filled by pol III and DNA ligase. The GATC sites are then methylated by Dam. Several human MMR proteins have been identified based on their homology to E. coli MMR proteins. These include human homologs of MutS and MutL. Although E. coli MutS and MutL proteins are homodimers, human MutS and MutL homologs are heterodimers. The role of hemimethylated dGATC sites as a signal for strand discrimination is not conserved from E. coli to human. Human MMR is presumed to be nick-directed in vivo, and is thought to discriminate daughter and template strands using a strand-specific nick.

## Genes
* AAV35_006750: DNA mismatch repair protein MutS [K03555]
* AAV35_004825: endonuclease MutS2 [K07456]
* AAV35_006745: DNA mismatch repair protein MutL [K03572]
* AAV35_010635: ATP-dependent DNA helicase PcrA [K03657; EC 5.6.2.4]
* AAV35_011390: hypothetical protein [K03657; EC 5.6.2.4]
* AAV35_005725: exodeoxyribonuclease VII large subunit [K03601; EC 3.1.11.6]
* AAV35_005730: exodeoxyribonuclease VII small subunit [K03602; EC 3.1.11.6]
* AAV35_005145: single-stranded-DNA-specific exonuclease RecJ [K07462; EC 3.1.-.-]
* AAV35_000150: single-stranded DNA-binding protein [K03111]
* AAV35_004635: hypothetical protein [K02337; EC 2.7.7.7]
* polC (AAV35_006915): PolC-type DNA polymerase III [K03763; EC 2.7.7.7]
* AAV35_000025: DNA polymerase III subunit beta [K02338; EC 2.7.7.7]
* AAV35_013570: DNA polymerase III subunit gamma/tau [K02343; EC 2.7.7.7]
* AAV35_005350: DNA polymerase III subunit delta [K02340; EC 2.7.7.7]
* AAV35_013515: DNA polymerase III subunit delta' [K02341; EC 2.7.7.7]
* AAV35_005780: DNA polymerase III subunit epsilon [K02342; EC 2.7.7.7]
* ligA (AAV35_010630): DNA ligase (NAD(+)) LigA [K01972; EC 6.5.1.2]
* AAV35_004945: DNA methyltransferase [K06223; EC 2.1.1.72]
